Vesicle trafficking > endocytic trafficking > ESCRT-mediated sorting > VPS4-VTA1 ESCRT-disassembly complex > ATPase component VPS4/SKD1
Trifolium pratense, MapMan bin assignment (PLAZA 5.0)

Identifier: 22.4.1.4.1
Parent bin: Vesicle trafficking > endocytic trafficking > ESCRT-mediated sorting > VPS4-VTA1 ESCRT-disassembly complex

Genes assigned to this bin (2):
- TPR.G23794
- TPR.G17202
